Organism: Schrenkiella parvula
Source: MapMan bin assignment (PLAZA 5.0)

Genes assigned to this bin (1):
- Sp2g13820

MapMan bin: External stimuli response > light > UV-A/blue light > PLP-mediated photoperception > photoreceptor (PLP)
Identifier: 26.1.2.4.1
Parent bin: External stimuli response > light > UV-A/blue light > PLP-mediated photoperception
